23S rRNA modification in Geodermatophilaceae bacterium NBWT11

Genome GCA_014218215.1 (Actinomycetota); 2 of 12 orthologous groups present.

- RlmN, 23S rRNA A2503 and tRNA A37 adenine C2-methylase RlmN (COG0820; EC 2.1.1.192): F1C76_03215 (QNG35735.1, 407 aa)
- RluA, 23S rRNA- or tRNA-specific pseudouridine synthase RluA (COG0564; EC 5.4.99.28;EC 5.4.99.29): F1C76_18720 (QNG39367.1, 306 aa)
Not found in this genome: RlmE (COG0293), RlmF (COG3129), RlmH (COG1576), RlmJ (COG2961), RlmK (COG1092), RlmL (COG0116), RlmM (COG2933), RlhA (COG0826), MrnC (COG1939), YhaM (COG3481)
